One subsystem of EMBL GEMs Rummeliibacillus stabekisii PP9, a genome-scale metabolic model of Rummeliibacillus stabekisii PP9: 3 reactions and 1 gene.
The model file names no subsystems; reactions are grouped by the subsystem or pathway that their identifiers have in BiGG, VMH, KEGG or MetaCyc, so a group may be only a fragment of its pathway.

1. 5 carboxymethyl 2 hydroxymuconate delta isomerase, EC 5.3.3.10
   5-Carboxymethyl-2-hydroxymuconate → 5-Carboxy-2-oxohept-3-enedioate  (cytosol)

2. 2-hydroxyhepta-2,4-diene-1,7-dioate isomerase
   2-Hydroxyhepta-2-4-dienedioate ⇌ 2-Oxohept-3-ene-1,7-dioate  (cytosol)
   Genes: WP_066784754.1

3. 2-oxo-hept-3-ene-1,7-dioate hydratase, EC 4.2.1.-
   H2O + 2-Oxohept-3-ene-1,7-dioate → 2,4-Dihydroxyhept-2-enedioate  (cytosol)

Subsystem: Tyrosine metabolism